TRNA-queuosine biosynthesis in Photobacterium jeanii

Class: tRNA modification. Proteins placed by automatic annotation (unreviewed entries).

Member: preQ1 synthase (EC 1.7.1.13). Genes: queF (A3K86_12455, A0A178KA75)
  7-aminomethyl-7-carbaguanine + 2 NADP(+) = 7-cyano-7-carbaguanine + 2 NADPH + 3 H(+) [RHEA:13409]
Member: tRNA-guanosine(34) preQ1 transglycosylase (EC 2.4.2.29). Genes: tgt (A3K86_11890, A0A178KC79)
  7-aminomethyl-7-carbaguanine + guanosine(34) in tRNA = 7-aminomethyl-7-carbaguanosine(34) in tRNA + guanine [RHEA:24104]
Member: S-adenosylmethionine:tRNA ribosyltransferase-isomerase (EC 2.4.99.17). Genes: queA (A3K86_11885, A0A178KAB9)
  7-aminomethyl-7-carbaguanosine(34) in tRNA + S-adenosyl-L-methionine = epoxyqueuosine(34) in tRNA + adenine + L-methionine + 2 H(+) [RHEA:32155]
Member: epoxyqueuosine reductase (EC 1.17.99.6). Genes: queG (A3K86_00450, A0A178KQY5)
  epoxyqueuosine(34) in tRNA + AH2 = queuosine(34) in tRNA + A + H2O [RHEA:32159]
